Organism: Daucus carota
Source: MapMan bin assignment (PLAZA 5.0)

Genes assigned to this bin (1):
- DCAR_009644

MapMan bin: Phytohormone action > abscisic acid > biosynthesis > xanthoxin oxidase molybdopterin sulfurase (ABA3)
Identifier: 11.1.1.6
Parent bin: Phytohormone action > abscisic acid > biosynthesis
